Organism: Emergomyces africanus. Proteins placed by automatic annotation (unreviewed entries).

Sub-pathway: (R)-lactate from methylglyoxal
Step 1 of 2: lactoylglutathione lyase (EC 4.4.1.5). Genes: ACJ72_01837 (A0A1B7P452)
  (R)-S-lactoylglutathione = methylglyoxal + glutathione [RHEA:19069]
Step 2 of 2: hydroxyacylglutathione hydrolase (EC 3.1.2.6). Genes: ACJ72_02653 (A0A1B7P1T6)
  an S-(2-hydroxyacyl)glutathione + H2O = a 2-hydroxy carboxylate + glutathione + H(+) [RHEA:21864]

Pathway: methylglyoxal degradation (secondary metabolite metabolism) in Emergomyces africanus.
